One subsystem of EMBL GEMs Sulfurihydrogenibium azorense Az Fu1, a genome-scale metabolic model of Sulfurihydrogenibium azorense Az Fu1: 16 reactions and 16 genes.
The model file names no subsystems; reactions are grouped by the subsystem or pathway that their identifiers have in BiGG, VMH, KEGG or MetaCyc, so a group may be only a fragment of its pathway.

1. Enolase, EC 4.2.1.11
   D-Glycerate 2-phosphate <-> H2O + Phosphoenolpyruvate  (cytosol)
   Genes: WP_012674249.1

2. Pyruvate kinase, EC 2.7.1.40
   ADP + H+ + Phosphoenolpyruvate -> ATP + Pyruvate  (cytosol)

3. Pyruvate-ferredoxin oxidoreductase, EC 1.2.7.1, 1.2.7.11
   CoA + Pyruvate + 2 Oxidized ferredoxin -> Acetyl-CoA + CO2 + H+ + 2 Reduced ferredoxin  (cytosol)

4. Phosphoenolpyruvate synthase, EC 2.7.9.2
   ATP + H2O + Pyruvate -> AMP + 2 H+ + Phosphoenolpyruvate + Phosphate  (cytosol)
   Genes: WP_012674435.1

5. Hexokinase (D-glucose:ATP), EC 2.7.1.2
   ATP + D-Glucose -> ADP + D-Glucose 6-phosphate + H+  (cytosol)
   Genes: WP_012674201.1

6. Glucose-6-phosphate isomerase, EC 5.3.1.9
   D-Glucose 6-phosphate <-> D-Fructose 6-phosphate  (cytosol)
   Genes: WP_012674892.1

7. Phosphofructokinase, EC 2.7.1.11
   ATP + D-Fructose 6-phosphate -> ADP + D-Fructose 1,6-bisphosphate + H+  (cytosol)
   Genes: WP_041676036.1

8. Fructose-bisphosphate aldolase, EC 4.1.2.13
   D-Fructose 1,6-bisphosphate <-> Dihydroxyacetone phosphate + Glyceraldehyde 3-phosphate  (cytosol)
   Genes: WP_012675127.1

9. Triose-phosphate isomerase, EC 5.3.1.1
   Dihydroxyacetone phosphate <-> Glyceraldehyde 3-phosphate  (cytosol)
   Genes: WP_012673751.1 or WP_012674107.1

10. Glyceraldehyde-3-phosphate dehydrogenase, EC 1.2.1.59
   Glyceraldehyde 3-phosphate + NAD+ + Phosphate <-> 3-Phospho-D-glyceroyl phosphate + H+ + NADH  (cytosol)
   Genes: WP_012674587.1

11. Phosphoglycerate kinase, EC 2.7.2.3
   3-Phospho-D-glycerate + ATP <-> 3-Phospho-D-glyceroyl phosphate + ADP  (cytosol)
   Genes: WP_012674107.1

12. Fructose-bisphosphatase, EC 3.1.3.11
   D-Fructose 1,6-bisphosphate + H2O -> D-Fructose 6-phosphate + Phosphate  (cytosol)
   Genes: WP_012673605.1

13. Phosphoglycerate mutase, EC 5.4.2.12
   D-Glycerate 2-phosphate <-> 3-Phospho-D-glycerate  (cytosol)
   Genes: WP_012673440.1 or WP_012674304.1 or WP_012674470.1

14. Glycogen phosphorylase
   Glycogen + Phosphate -> D-Glucose 1-phosphate  (cytosol)

15. Glucose-1-phosphate adenylyltransferase, EC 2.7.7.27
   ATP + D-Glucose 1-phosphate + H+ -> ADPglucose + Diphosphate  (cytosol)
   Genes: WP_012675008.1

16. Glycogen synthase (ADPGlc), EC 2.4.1.21
   ADPglucose -> ADP + Glycogen + H+  (cytosol)
   Genes: WP_012674854.1 or WP_041675842.1

Subsystem: Glycolysis / Gluconeogenesis